MapMan bin: Protein modification > glycosylation > N-linked glycosylation > paucimannosidic N-glycan formation
Species: Chenopodium quinoa
Database: MapMan bin assignment (MapMan store resource 546)
Identifier: 18.1.1.7
Parent bin: Protein modification > glycosylation > N-linked glycosylation
Child terms with annotated genes: Protein modification > glycosylation > N-linked glycosylation > paucimannosidic N-glycan formation > beta-N-acetylhexosaminidase (HEXO) (7)

Protein modification > glycosylation > N-linked glycosylation > paucimannosidic N-glycan formation > beta-N-acetylhexosaminidase (HEXO) (7):
- aur62000255-ra
- aur62006602-ra
- aur62009370-ra
- aur62022524-ra
- aur62022525-ra
- aur62023051-ra
- aur62035946-ra
